# Mycolic acid biosynthesis - Methylobacterium sp. 4-46
KEGG pathway met00074
Organism: Methylobacterium sp. 4-46 (Prokaryotes > Bacteria > Alphaproteobacteria > Methylobacterium)
The steps and any description are KEGG's general ones. This genome's genes are matched to them by orthology.
Class: Metabolism > Lipid metabolism

Reactions
- Malonyl-CoA + Acyl-carrier protein => Malonyl-[acyl-carrier protein]. Malonyl-CoA + Acyl-carrier protein <=> CoA + Malonyl-[acyl-carrier protein] (R01626, EC 2.3.1.39). Catalysed by [acyl-carrier-protein] S-malonyltransferase: M446_3200, M446_6851.
- Apo-[acyl-carrier protein] => Acyl-carrier protein. CoA + Apo-[acyl-carrier protein] <=> Adenosine 3',5'-bisphosphate + Acyl-carrier protein (R01625, EC 2.7.8.7). Catalysed by holo-[acyl-carrier protein] synthase: M446_6616.

Other genes on the map
- M446_3198: acyl carrier protein [K02078]
- M446_3760: hypothetical protein [K02078]
